Organism: Mesobacillus jeotgali SBJS01, genome GCF_014856545.2 (Bacilli); 5 of 6 orthologous groups of one pathway present.

- GdhA, Glutamate dehydrogenase (COG0334; EC 1.4.1.2;EC 1.4.1.4): FOF60_RS04635 (WP_225649795.1, 356 aa), FOF60_RS09435 (WP_192471246.1, 368 aa), FOF60_RS16190 (WP_192470621.1, 425 aa)
  L-glutamate + NAD(+) + H2O = 2-oxoglutarate + NH4(+) + NADH + H(+); L-glutamate + NADP(+) + H2O = 2-oxoglutarate + NH4(+) + NADPH + H(+)
- GlnA, Glutamine synthetase (COG0174; EC 6.3.1.2): FOF60_RS09325 (WP_192473320.1, 446 aa)
  L-glutamate + NH4(+) + ATP = L-glutamine + ADP + phosphate + H(+)
- GltB1, Glutamate synthase domain 1 (COG0067; EC 1.4.1.13): FOF60_RS05160 (WP_192469459.1, 1489 aa)
  2 L-glutamate + NADP(+) = L-glutamine + 2-oxoglutarate + NADPH + H(+)
- GltB2, Glutamate synthase domain 2 (COG0069; EC 1.4.1.13): FOF60_RS04450 (WP_192469585.1, 538 aa), FOF60_RS05160 (WP_192469459.1, 1489 aa)
  2 L-glutamate + NADP(+) = L-glutamine + 2-oxoglutarate + NADPH + H(+)
- GltB3, Glutamate synthase domain 3 (COG0070; EC 1.4.1.13): FOF60_RS05160 (WP_192469459.1, 1489 aa)
  2 L-glutamate + NADP(+) = L-glutamine + 2-oxoglutarate + NADPH + H(+)
Not found in this genome: GltD (COG0493)

Pathway or system: Glutamine biosynthesis.
